Gut microbiome atlas model msp_0965: Pyruvate metabolism
Organism: unclassified Oscillibacter (metagenomic species pangenome msp_0965)
9 reactions.
The model file names no subsystems; reactions are grouped by the subsystem or pathway that their identifiers have in BiGG, VMH, KEGG or MetaCyc, so a group may be only a fragment of its pathway.

1. ATP:pyruvate,orthophosphate phosphotransferase (rxn00151), EC 2.7.9.1
   PPi + AMP + Phosphoenolpyruvate => ATP + Phosphate + Pyruvate + H+  (cytosol)

2. Acetyl-CoA:formate C-acetyltransferase (rxn00157), EC 2.3.1.54
   CoA + Pyruvate => Acetyl-CoA + Formate  (cytosol)

3. Acetyl-CoA hydrolase (rxn00170), EC 3.1.2.1
   H2O + Acetyl-CoA => CoA + Acetate + H+  (cytosol)

4. (S)-Malate:NADP+ oxidoreductase(oxaloacetate-decarboxylating) (rxn00159), EC 1.1.1.38, 1.1.1.39, 1.1.1.40, 4.1.1.3
   NAD + L-Malate <=> NADH + CO2 + Pyruvate  (cytosol)

5. (S)-Malate:NADP+ oxidoreductase(oxaloacetate-decarboxylating) (rxn00161), EC 1.1.1.38, 1.1.1.39, 1.1.1.40, 4.1.1.3
   NADP + L-Malate <=> NADPH + CO2 + Pyruvate  (cytosol)

6. Oxaloacetate carboxy-lyase (rxn00162), EC 4.1.1.3
   Oxaloacetate + H+ => CO2 + Pyruvate  (cytosol)

7. Acetyl adenylate:CoA ligase (AMP-forming) (rxn00176), EC 6.2.1.1
   CoA + Acetyl adenylate => AMP + Acetyl-CoA  (cytosol)

8. Acetate:CoA ligase (AMP-forming) (rxn00226), EC 6.2.1.1
   PPi + Acetyl adenylate => ATP + Acetate + H+  (cytosol)

9. S-(2-Hydroxyacyl)glutathione hydrolase (rxn01274), EC 3.1.2.6
   H2O + (R)-S-Lactoylglutathione => GSH + H+ + D-Lactate  (cytosol)